MapMan bin: Carbohydrate metabolism > starch metabolism > degradation > sugar translocation > maltose transporter (MEX)
Species: Ananas comosus
Database: MapMan bin assignment (PLAZA 5.0)
Identifier: 3.2.3.4.1
Parent bin: Carbohydrate metabolism > starch metabolism > degradation > sugar translocation

Genes assigned to this bin (2):
- Aco017242
- Aco016022
